L-glutamine degradation I

Organism: Brassica oleracea var. capitata
Source: Boleracea_capitataCyc enzyme list, placed on PMN pathways by enzyme name (computationally predicted pathway/genome database)

Identifier: GLUTAMINDEG-PWY
Pathway class: L-glutamine Degradation
Linked pathways: L-glutamate -> L-glutamate degradation II
Evidence in the reference record: experimental

Summary (from the reference record of this pathway):
General Background

L-glutamine is the amino group donor for many cellular biosynthetic reactions and serves as a storage reservoir of ammonia, playing an important role in nitrogen metabolism. In eukaryotes, L-glutamine is converted to L-glutamate by glutaminase, the enzyme responsible for L-glutamine catabolism. In plants, bacteria, and archaea, L-glutamine can also be converted to L-glutamate by the reversible glutamate synthase reaction, also known as GOGAT for glutamine: α-oxoglutarate aminotransferase (see pathway glutamine degradation II). [Voet04, Gottschalk86]

About This Pathway

Wild-type Escherichia coli K-12 grows only poorly on L-glutamine as the sole source of carbon, although mutants that gain the ability to utilize L-glutamine can be isolated easily [PMID 6115851]. In contrast, L-glutamine supports rapid growth as the sole source of nitrogen, although growth is biphasic with a transition in mid-log phase [PMID 12218022]. No mutants unable to utilize L-glutamine as the sole source of nitrogen have been identified.

Two enzymes able to degrade L-glutamine, glutaminase and glutaminase B, were purified from Escherichia coli B; no mutants were identified at the time, and thus the identity of the genes encoding them has not been established. Recently, two genes encoding glutaminases with properties resembling those of glutaminase A and B have been identified in Escherichia coli K-12 [PMID 18459799]. Reviewed in Reitzer, L., Catabolism of Amino Acids and Related Compounds, Module 3.4.7 [ECOSAL].

Reactions in order:
1. L-glutamine + H2O => L-glutamate + ammonia + H+ (EC 3.5.1.38, 3.5.1.2; GLUTAMIN-RXN)
   enzyme: glutaminase, encoded by Bol040159, Bol040340, Bol005151, Bol028244, Bol027396, Bol040111, Bol027089, Bol025285, Bol030033, Bol020565, Bol024863, Bol035485, Bol042436, Bol024116, Bol024864, Bol015920, Bol008756, Bol027988, Bol017517, Bol030230, Bol043875, Bol010004, Bol032584, Bol036255, Bol032551, Bol010282, Bol022500, Bol008957, Bol028561, Bol016565, Bol014895, Bol012801, Bol033790, Bol024339, Bol023919, Bol023987, Bol039694, Bol007337, Bol034754, Bol028342, Bol013701

Genes (41): Bol040159, Bol040340, Bol005151, Bol028244, Bol027396, Bol040111, Bol027089, Bol025285, Bol030033, Bol020565, Bol024863, Bol035485, Bol042436, Bol024116, Bol024864, Bol015920, Bol008756, Bol027988, Bol017517, Bol030230, Bol043875, Bol010004, Bol032584, Bol036255, Bol032551, Bol010282, Bol022500, Bol008957, Bol028561, Bol016565, Bol014895, Bol012801, Bol033790, Bol024339, Bol023919, Bol023987, Bol039694, Bol007337, Bol034754, Bol028342, Bol013701
